# Lipid metabolism > glycerolipid biosynthesis > phosphatidylcholine

Organism: Beta vulgaris
Source: MapMan bin assignment (PLAZA 5.0)

Lipid metabolism > glycerolipid biosynthesis > phosphatidylcholine > phospho-base N-methyltransferase (2):
EL10Ac5g12040, EL10Ac8g20282

Lipid metabolism > glycerolipid biosynthesis > phosphatidylcholine > phosphotidyl-base N-methyltransferase (1):
EL10Ac9g22206

Lipid metabolism > glycerolipid biosynthesis > phosphatidylcholine > CTP:phosphorylcholine cytidylyltransferase (1):
EL10Ac6g15344

Lipid metabolism > glycerolipid biosynthesis > phosphatidylcholine > aminoalcohol phosphotransferase (2):
EL10Ac8g19016, EL10Ac2g03699

Lipid metabolism > glycerolipid biosynthesis > phosphatidylcholine > choline homeostasis (8):
EL10Ac9g21099, EL10Ac8g19276, EL10Ac2g02747, EL10Ac1g01609, EL10Ac9g21101, EL10Ac2g02749, EL10Ac9g21100, EL10Ac2g03909

Lipid metabolism > glycerolipid biosynthesis > phosphatidylcholine > acyl-CoA:lysophosphatidylcholine acyltransferase (1):
EL10Ac3g05697

Lipid metabolism > glycerolipid biosynthesis > phosphatidylcholine > phosphatidylcholine:diacylglycerol cholinephosphotransferase (PDCT) (1):
EL10Ac9g21900

Identifier: 5.2.5
Parent bin: Lipid metabolism > glycerolipid biosynthesis
Child terms with annotated genes: Lipid metabolism > glycerolipid biosynthesis > phosphatidylcholine > phospho-base N-methyltransferase (2); Lipid metabolism > glycerolipid biosynthesis > phosphatidylcholine > phosphotidyl-base N-methyltransferase (1); Lipid metabolism > glycerolipid biosynthesis > phosphatidylcholine > CTP:phosphorylcholine cytidylyltransferase (1); Lipid metabolism > glycerolipid biosynthesis > phosphatidylcholine > aminoalcohol phosphotransferase (2); Lipid metabolism > glycerolipid biosynthesis > phosphatidylcholine > choline homeostasis (8); Lipid metabolism > glycerolipid biosynthesis > phosphatidylcholine > acyl-CoA:lysophosphatidylcholine acyltransferase (1); Lipid metabolism > glycerolipid biosynthesis > phosphatidylcholine > phosphatidylcholine:diacylglycerol cholinephosphotransferase (PDCT) (1)
